RNA polymerase - Oceanimonas pelagia
KEGG pathway ope03020
Organism: Oceanimonas pelagia (Prokaryotes > Bacteria > other Gammaproteobacteria > Oceanimonas)
The steps and any description are KEGG's general ones. This genome's genes are matched to them by orthology.
Class: Genetic Information Processing > Transcription

Genes:
* rpoB (PU634_14305): DNA-directed RNA polymerase subunit beta [K03043; EC 2.7.7.6]
* rpoC (PU634_14300): DNA-directed RNA polymerase subunit beta' [K03046; EC 2.7.7.6]
* rpoA (PU634_17215): DNA-directed RNA polymerase subunit alpha [K03040; EC 2.7.7.6]
* rpoZ (PU634_16730): DNA-directed RNA polymerase subunit omega [K03060; EC 2.7.7.6]
